Pathway: Lysosome - Aquila chrysaetos chrysaetos (golden eagle)
KEGG pathway achc04142
Organism: Aquila chrysaetos chrysaetos (golden eagle) (Eukaryotes > Animals > Birds > Accipitriformes)
The steps and any description are KEGG's general ones. This genome's genes are matched to them by orthology.
Class: Cellular Processes > Transport and catabolism

[Genes]
  ATP6V0A1 (115345186): V-type proton ATPase 116 kDa subunit a1 isoform X1 [K02154]
  ATP6V0A2 (115345787): V-type proton ATPase 116 kDa subunit a2 [K02154]
  TCIRG1 (115351567): V-type proton ATPase 116 kDa subunit a3 [K02154]
  ATP6V0A4 (115352819): V-type proton ATPase 116 kDa subunit a [K02154]
  ATP6V0D2 (115340681): V-type proton ATPase subunit d 2 isoform X1 [K02146]
  ATP6V0D1 (115345725): V-type proton ATPase subunit d 1 isoform X1 [K02146]
  ATP6V1H (115340346): V-type proton ATPase subunit H [K02144]
  ATP6AP1 (115342217): V-type proton ATPase subunit S1 isoform X1 [K03662]
  ATP6V0C (115335646): V-type proton ATPase 16 kDa proteolipid subunit [K02155]
  ATP6V0B (115349432): V-type proton ATPase 21 kDa proteolipid subunit isoform X1 [K03661]
  DMXL1 (115336500): dmX-like protein 1 isoform X1 [K24155]
  DMXL2 (115341618): dmX-like protein 2 isoform X1 [K24155]
  WDR7 (115337033): WD repeat-containing protein 7 isoform X1 [K24738]
  NCOA7 (115351360): nuclear receptor coactivator 7 isoform X1 [K25442]
  CTSA (115339744): lysosomal protective protein isoform X2 [K13289; EC 3.4.16.5]
  CTSB (115350923): cathepsin B [K01363; EC 3.4.22.1]
  CTSC (115353494): dipeptidyl peptidase 1 [K01275; EC 3.4.14.1]
  CTSD (115351636): cathepsin D [K01379; EC 3.4.23.5]
  CTSE (115335070): cathepsin E isoform X1 [K01382; EC 3.4.23.34]
  115336252: cathepsin E-A-like [K01382; EC 3.4.23.34]
  115349099: mast cell protease 1A-like [K01319; EC 3.4.21.20]
  CTSH (115341996): pro-cathepsin H isoform X1 [K01366; EC 3.4.22.16]
  CTSK (115345553): cathepsin K [K01371; EC 3.4.22.38]
  CTSL (115336971): procathepsin L [K01365; EC 3.4.22.15]
  115349310: procathepsin L-like isoform X3 [K01365; EC 3.4.22.15]
  CTSO (115342629): cathepsin O isoform X1 [K01374; EC 3.4.22.42]
  115345557: cathepsin S-like [K01368; EC 3.4.22.27]
  115345558: cathepsin S-like isoform X2 [K01368; EC 3.4.22.27]
  CTSZ (115338811): cathepsin Z [K08568; EC 3.4.18.1]
  LGMN (115334228): legumain [K01369; EC 3.4.22.34]
  TPP1 (115353221): LOW QUALITY PROTEIN: tripeptidyl-peptidase 1 [K01279; EC 3.4.14.9]
  GLA (115333866): alpha-galactosidase A isoform X1 [K01189; EC 3.2.1.22]
  GLB1 (115339236): beta-galactosidase [K12309; EC 3.2.1.23]
  115335647: lysosomal alpha-glucosidase-like isoform X2 [K12316; EC 3.2.1.20]
  GAA (115341252): lysosomal alpha-glucosidase isoform X2 [K12316; EC 3.2.1.20]
  115346293: lysosomal acid glucosylceramidase-like isoform X1 [K01201; EC 3.2.1.45]
  115346296: lysosomal acid glucosylceramidase-like [K01201; EC 3.2.1.45]
  IDUA (115336568): alpha-L-iduronidase [K01217; EC 3.2.1.76]
  NAGA (115352699): LOW QUALITY PROTEIN: alpha-N-acetylgalactosaminidase [K01204; EC 3.2.1.49]
  NAGLU (115344761): alpha-N-acetylglucosaminidase [K01205; EC 3.2.1.50]
  GALC (115333758): galactocerebrosidase isoform X1 [K01202; EC 3.2.1.46]
  GUSB (115347136): beta-glucuronidase isoform X1 [K01195; EC 3.2.1.31]
  FUCA2 (115345252): plasma alpha-L-fucosidase isoform X1 [K01206; EC 3.2.1.51]
  FUCA1 (115351496): tissue alpha-L-fucosidase [K01206; EC 3.2.1.51]
  HEXB (115336462): beta-hexosaminidase subunit beta [K12373; EC 3.2.1.52]
  HEXA (115341890): beta-hexosaminidase subunit alpha [K12373; EC 3.2.1.52]
  MANBA (115341480): beta-mannosidase isoform X1 [K01192; EC 3.2.1.25]
  MAN2B1 (115337956): LOW QUALITY PROTEIN: lysosomal alpha-mannosidase [K12311; EC 3.2.1.24]
  HYAL1 (115333336): hyaluronidase-1 isoform X1 [K01197; EC 3.2.1.35]
  HYAL2 (115333400): hyaluronidase-2 [K01197; EC 3.2.1.35]
  SPAM1 (115341419): hyaluronidase PH-20 [K01197; EC 3.2.1.35]
  115341420: hyaluronidase-1-like [K01197; EC 3.2.1.35]
  HYAL4 (115341421): LOW QUALITY PROTEIN: hyaluronidase-4 [K01197; EC 3.2.1.35]
  115353738: hyaluronidase-3-like isoform X3 [K01197; EC 3.2.1.35]
  ARSA (115341356): arylsulfatase A isoform X1 [K01134; EC 3.1.6.8]
  ARSB (115337076): arylsulfatase B isoform X1 [K01135; EC 3.1.6.12]
  ARSG (115342202): arylsulfatase G isoform X1 [K12381; EC 3.1.6.-]
  GALNS (115345352): N-acetylgalactosamine-6-sulfatase isoform X3 [K01132; EC 3.1.6.4]
  GNS (115336294): N-acetylglucosamine-6-sulfatase [K01137; EC 3.1.6.14]
  IDS (115333540): iduronate 2-sulfatase isoform X1 [K01136; EC 3.1.6.13]
  SGSH (115341963): N-sulphoglucosamine sulphohydrolase isoform X1 [K01565; EC 3.10.1.1]
  115348297: putative lysosomal acid lipase/cholesteryl ester hydrolase [K01052; EC 3.1.1.13]
  115348640: lysosomal acid lipase/cholesteryl ester hydrolase-like [K01052; EC 3.1.1.13]
  115348641: lysosomal acid lipase/cholesteryl ester hydrolase-like isoform X1 [K01052; EC 3.1.1.13]
  PLA2G15 (115345985): phospholipase A2 group XV [K06129; EC 3.1.1.5]
  DNASE2B (115349365): deoxyribonuclease-2-beta [K01158; EC 3.1.22.1]
  ACP2 (115334344): lysosomal acid phosphatase isoform X1 [K14410; EC 3.1.3.2]
  ACP5 (115337967): LOW QUALITY PROTEIN: tartrate-resistant acid phosphatase type 5 [K14379; EC 3.1.3.2]
  SMPD1 (115353280): sphingomyelin phosphodiesterase [K12350; EC 3.1.4.12]
  ASAH1 (115340599): acid ceramidase [K12348; EC 3.5.1.23]
  AGA (115340699): N(4)-(beta-N-acetylglucosaminyl)-L-asparaginase [K01444; EC 3.5.1.26]
  115347999: prosaposin isoform X1 [K12382]
  115348210: prosaposin-like isoform X2 [K12382]
  GM2A (115334333): ganglioside GM2 activator [K12383]
  PPT2 (115338425): lysosomal thioesterase PPT2 [K01074; EC 3.1.2.22]
  PPT1 (115351511): palmitoyl-protein thioesterase 1 [K01074; EC 3.1.2.22]
  LAMP2 (115333667): lysosome-associated membrane glycoprotein 2 [K06528]
  LAMP1 (115334497): lysosome-associated membrane glycoprotein 1 [K06528]
  LAMP3 (115346757): lysosome-associated membrane glycoprotein 3 [K06562]
  CD63 (115350884): CD63 antigen [K06497]
  SCARB2 (115344468): lysosome membrane protein 2 isoform X1 [K12384]
  NPC1 (115340163): NPC intracellular cholesterol transporter 1 [K12385]
  NPC2 (115336778): NPC intracellular cholesterol transporter 2 [K13443]
  CTNS (115346873): cystinosin isoform X1 [K12386]
  SLC17A5 (115350794): sialin [K12301]
  SLC11A1 (115343365): natural resistance-associated macrophage protein 1 [K12347]
  SLC11A2 (115350926): natural resistance-associated macrophage protein 2 isoform X1 [K21398]
  LAPTM4B (115340814): lysosomal-associated transmembrane protein 4B [K12387]
  LAPTM4A (115351161): lysosomal-associated transmembrane protein 4A [K12387]
  LAPTM5 (115352084): lysosomal-associated transmembrane protein 5 isoform X1 [K12387]
  ABCA2 (115335416): ATP-binding cassette sub-family A member 2 isoform X1 [K05642]
  ABCB9 (115346363): ATP-binding cassette sub-family B member 9 [K05656]
  CD164 (115333271): sialomucin core protein 24 isoform X1 [K06546]
  ENTPD4 (115350137): ectonucleoside triphosphate diphosphohydrolase 4 isoform X1 [K12305; EC 3.6.1.6]
  SORT1 (115335144): sortilin isoform X1 [K12388]
  CLN5 (115350551): ceroid-lipofuscinosis neuronal protein 5 isoform X1 [K12390]
  MFSD8 (115352004): major facilitator superfamily domain-containing protein 8 isoform X1 [K12307]
  HGSNAT (115339478): heparan-alpha-glucosaminide N-acetyltransferase isoform X2 [K10532; EC 2.3.1.78]
  SUMF1 (115353862): formylglycine-generating enzyme isoform X1 [K13444; EC 1.8.3.7]
  GNPTAB (115352300): N-acetylglucosamine-1-phosphotransferase subunits alpha/beta isoform X1 [K08239; EC 2.7.8.17]
  GNPTG (115335530): N-acetylglucosamine-1-phosphotransferase subunit gamma isoform X1 [K10087]
  NAGPA (115335991): N-acetylglucosamine-1-phosphodiester alpha-N-acetylglucosaminidase [K01125; EC 3.1.4.45]
  IGF2R (115344487): cation-independent mannose-6-phosphate receptor [K06564]
  M6PR (115352486): cation-dependent mannose-6-phosphate receptor isoform X1 [K10089]
  CLTA (115337030): clathrin light chain A isoform X1 [K04644]
  CLTB (115334037): clathrin light chain B isoform X1 [K04645]
  CLTCL1 (115346192): clathrin heavy chain 2 isoform X1 [K04646]
  CLTC (115346747): clathrin heavy chain 1 isoform X1 [K04646]
  AP1G1 (115345807): AP-1 complex subunit gamma-1 isoform X3 [K12391]
  AP1B1 (115345388): AP-1 complex subunit beta-1 isoform X1 [K12392]
  AP1M2 (115338386): AP-1 complex subunit mu-2 [K12393]
  AP1M1 (115349148): AP-1 complex subunit mu-1 [K12393]
  AP1S2 (115334712): AP-1 complex subunit sigma-2 isoform X1 [K12394]
  115338408: AP-1 complex subunit sigma-1A [K12394]
  AP1S3 (115346903): AP-1 complex subunit sigma-3 isoform X2 [K12395]
  AP3D1 (115348987): AP-3 complex subunit delta-1 isoform X1 [K12396]
  AP3B1 (115336823): AP-3 complex subunit beta-1 isoform X1 [K12397]
  AP3B2 (115341702): LOW QUALITY PROTEIN: AP-3 complex subunit beta-2 [K12397]
  AP3M1 (115348370): AP-3 complex subunit mu-1 [K12398]
  AP3M2 (115350503): AP-3 complex subunit mu-2 isoform X1 [K12398]
  AP3S1 (115336538): AP-3 complex subunit sigma-1 isoform X1 [K12399]
  115342039: AP-3 complex subunit sigma-2 [K12399]
  AP4E1 (115342109): AP-4 complex subunit epsilon-1 isoform X1 [K12400]
  AP4B1 (115335092): AP-4 complex subunit beta-1 isoform X1 [K12401]
  AP4M1 (115338352): AP-4 complex subunit mu-1 isoform X1 [K12402]
  AP4S1 (115353730): AP-4 complex subunit sigma-1 [K12403]
  GGA2 (115335938): ADP-ribosylation factor-binding protein GGA2 isoform X1 [K12404]
  GGA3 (115340975): ADP-ribosylation factor-binding protein GGA3 isoform X1 [K12404]
  GGA1 (115352494): ADP-ribosylation factor-binding protein GGA1 isoform X1 [K12404]
  MCOLN1 (115348253): mucolipin-1 isoform X1 [K04992]
  LITAF (115335835): lipopolysaccharide-induced tumor necrosis factor-alpha factor isoform X1 [K19363]
  MEAK7 (115345745): MTOR-associated protein MEAK7 [K27947]
